Taurine and hypotaurine metabolism in unclassified Gordonibacter (metagenomic species pangenome msp_1140)
Subsystem of Gut microbiome atlas model msp_1140, a genome-scale metabolic model of unclassified Gordonibacter (metagenomic species pangenome msp_1140). It holds 3 reactions.
The model file names no subsystems; reactions are grouped by the subsystem or pathway that their identifiers have in BiGG, VMH, KEGG or MetaCyc, so a group may be only a fragment of its pathway.

1. Acetyl-CoA:orthophosphate acetyltransferase, EC 2.3.1.8
   Phosphate + Acetyl-CoA + H+ ⇌ CoA + Acetylphosphate  (cytosol)

2. ATP:acetate phosphotransferase, EC 2.7.2.1, 2.7.2.15
   ADP + Acetylphosphate → ATP + Acetate + H+  (cytosol)

3. rxn01758
   H2O + NAD + 3-Sulfinoalanine → NADH + H+ + L-Cysteate  (cytosol)